Lysine metabolism in Oleiagrimonas soli 3 5X
Subsystem of EMBL GEMs Oleiagrimonas soli 3 5X, a genome-scale metabolic model of Oleiagrimonas soli 3 5X. It holds 16 reactions and 8 genes.
The model file names no subsystems; reactions are grouped by the subsystem or pathway that their identifiers have in BiGG, VMH, KEGG or MetaCyc, so a group may be only a fragment of its pathway.

- L-Lysine + O2 => CO2 + H+ + H2O + 5-Aminopentanamide in the cytosol. Lysine oxygenase (EC 1.13.12.2), no gene assigned.
- H2O + 5-Aminopentanamide => 5-Aminopentanoate + Ammonia in the cytosol. APENTAMAH (EC 3.5.1.30), encoded by WP_043101054.1.
- 2-Oxoglutarate + 5-Aminopentanoate <=> L-Glutamate + 5-Oxopentanoate in the cytosol. 5-aminopentanoate:2-oxoglutarate aminotransferase (EC 2.6.1.48), no gene assigned.
- L-Glutamate + 2 Oxoadipate <=> 2-Oxoglutarate + L 2 Aminoadipate in the cytosol. 2 aminoadipate transaminase (EC 2.6.1.39), no gene assigned.
- 2-Oxoglutarate + D-Lysine <=> D-Glutamate + 6-Amino-2-oxohexanoate in the cytosol. D Lysine2 oxoglutarate aminotransferase, no gene assigned.
- 6-Amino-2-oxohexanoate <=> H2O + Delta1-Piperideine-2-carboxylate in the cytosol. PPD2CSPp spontaneous cyclization reaction, no gene assigned.
- H+ + Nicotinamide adenine dinucleotide phosphate - reduced + Delta1-Piperideine-2-carboxylate => Nicotinamide adenine dinucleotide phosphate + L-Pipecolate in the cytosol. L PipecolateNADP 2 oxidoreductase (EC 1.5.1.21), no gene assigned.
- O2 + L-Pipecolate => H+ + Hydrogen peroxide + 2,3,4,5-Tetrahydropyridine-2-carboxylate in the cytosol. L Pipecolateoxygen 1 6 oxidoreductase (EC 1.5.3.7), no gene assigned.
- H+ + H2O + 2,3,4,5-Tetrahydropyridine-2-carboxylate <=> L 2 Aminoadipate 6 semialdehyde in the cytosol. AAPSAS (EC 1.2.1.31, 1.4.1.18), no gene assigned.
- H2O + Nicotinamide adenine dinucleotide + L 2 Aminoadipate 6 semialdehyde => 2 H+ + Nicotinamide adenine dinucleotide - reduced + L 2 Aminoadipate in the cytosol. L-aminoadipate-semialdehyde dehydrogenase (NADH) (EC 1.2.1.31), encoded by WP_043101376.1.
- H2O + Nicotinamide adenine dinucleotide + 5-Oxopentanoate => 2 H+ + Nicotinamide adenine dinucleotide - reduced + Glutarate in the cytosol. Glutarate-semialdehyde:NAD+ oxidoreductase (EC 1.2.1.20), encoded by WP_043101096.1 or WP_052395220.1.
- ATP + Coenzyme A + Glutarate => ADP + Phosphate + Glutaryl-CoA in the cytosol. Glutaryl-CoA synthetase (EC 6.2.1.6), encoded by WP_043102199.1.
- Flavin adenine dinucleotide oxidized + H+ + Glutaryl-CoA => Crotonoyl-CoA + CO2 + Flavin adenine dinucleotide reduced in the cytosol. Glutaryl-CoA dehydrogenase (citosol) (EC 1.3.99.7), encoded by WP_043100417.1.
- L-Lysine <=> D-Lysine in the cytosol. Lysine racemase (EC 5.1.1.9), no gene assigned.
- H+ + 2 Oxoadipate + Lipoamide => CO2 + S-Glutaryldihydrolipoamide in the cytosol. 2 Oxoadipatelipoamde 2 oxidoreductase decarboxylating and acceptor succinylating (EC 1.2.4.2), encoded by WP_043100753.1.
- Coenzyme A + S-Glutaryldihydrolipoamide => Dihydrolipoamide + Glutaryl-CoA in the cytosol. Glutaryl CoAdihydrolipoamide S succinyltransferase (EC 2.3.1.61), encoded by WP_043103419.1.